Glycerophospholipid metabolism - Mycobacterium heckeshornense
KEGG pathway mhek00564
Organism: Mycobacterium heckeshornense (Prokaryotes > Bacteria > Actinomycetota > Mycobacterium)
Projected from a reference pathway through KEGG orthologs, so not all of it need apply to this organism.
Class: Metabolism > Lipid metabolism

Phosphatidylethanolamine (PE) biosynthesis, PA => PS => PE (module M00093, complete in this genome)
1) Phosphatidate => CDP-diacylglycerol. CTP + Phosphatidate <=> Diphosphate + CDP-diacylglycerol (R01799, EC 2.7.7.41). Catalysed by phosphatidate cytidylyltransferase: cdsA (JMUB5695_03264).
2) CDP-diacylglycerol => Phosphatidylserine. CDP-diacylglycerol + L-Serine <=> CMP + Phosphatidylserine (R01800, EC 2.7.8.8). Catalysed by CDP-diacylglycerol---serine O-phosphatidyltransferase: pssA (JMUB5695_04253).
3) Phosphatidylserine => Phosphatidylethanolamine. Phosphatidylserine <=> Phosphatidylethanolamine + CO2 (R02055, EC 4.1.1.65). Catalysed by phosphatidylserine decarboxylase: psd (JMUB5695_04252).

Further reactions
  1,2-Diacyl-sn-glycerol => Phosphatidate. ATP + 1,2-Diacyl-sn-glycerol <=> ADP + Phosphatidate (R02240, EC 2.7.1.107). Catalysed by diacylglycerol kinase (ATP): dagK (JMUB5695_02075).
  sn-Glycero-3-phosphocholine => sn-Glycerol 3-phosphate + Choline. sn-Glycero-3-phosphocholine + H2O <=> Choline + sn-Glycerol 3-phosphate (R01030, EC 3.1.4.46). Catalysed by glycerophosphoryl diester phosphodiesterase: glpQ1 (JMUB5695_00071), glpQ (JMUB5695_00459).
  sn-Glycerol 3-phosphate <=> Glycerone phosphate. sn-Glycerol 3-phosphate + NAD+ <=> Glycerone phosphate + NADH + H+ (R00842, EC 1.1.1.94). Catalysed by glycerol-3-phosphate dehydrogenase (NAD(P)+): gpsA_1 (JMUB5695_03348), gpsA_2 (JMUB5695_04077).
  1-Acyl-sn-glycerol 3-phosphate => Phosphatidate. Phosphatidate + CoA <=> 1-Acyl-sn-glycerol 3-phosphate + Acyl-CoA (R02241, EC 2.3.1.51). Catalysed by 1-acyl-sn-glycerol-3-phosphate acyltransferase: JMUB5695_02176.
  sn-Glycerol 3-phosphate <=> Glycerone phosphate. sn-Glycerol 3-phosphate + NADP+ <=> Glycerone phosphate + NADPH + H+ (R00844, EC 1.1.1.94). Catalysed by glycerol-3-phosphate dehydrogenase (NAD(P)+): gpsA_1, gpsA_2.
  sn-Glycerol 3-phosphate <=> Glycerone phosphate. sn-Glycerol 3-phosphate + FAD <=> Glycerone phosphate + FADH2 (R00848, EC 1.1.5.3). Catalysed by glycerol-3-phosphate dehydrogenase: glpD1 (JMUB5695_02078), glpD2 (JMUB5695_03718).
  sn-Glycerol 3-phosphate => 1-Acyl-sn-glycerol 3-phosphate. sn-Glycerol 3-phosphate + Acyl-CoA <=> 1-Acyl-sn-glycerol 3-phosphate + CoA (R00851, EC 2.3.1.15). Catalysed by glycerol-3-phosphate O-acyltransferase: plsB (JMUB5695_01869).
  sn-Glycero-3-phosphoethanolamine => Ethanolamine + sn-Glycerol 3-phosphate. sn-Glycero-3-phosphoethanolamine + H2O <=> Ethanolamine + sn-Glycerol 3-phosphate (R01470, EC 3.1.4.46). Catalysed by glycerophosphoryl diester phosphodiesterase: glpQ1, glpQ.
  CDP-diacylglycerol => Phosphatidylglycerophosphate. CDP-diacylglycerol + sn-Glycerol 3-phosphate <=> CMP + Phosphatidylglycerophosphate (R01801, EC 2.7.8.5). Catalysed by CDP-diacylglycerol---glycerol-3-phosphate 3-phosphatidyltransferase: pgsA2 (JMUB5695_03167).
  CDP-diacylglycerol + Phosphatidylglycerol => Cardiolipin. Phosphatidylglycerol + CDP-diacylglycerol <=> Cardiolipin + CMP (R02030, EC 2.7.8.41). Catalysed by cardiolipin synthase (CMP-forming): JMUB5695_02534.

Modules complete in this genome
  Phosphatidylethanolamine (PE) biosynthesis, PA => PS => PE (M00093)
